Glutathione metabolism in Pseudomonas aeruginosa PAO1

Class: Sulfur metabolism. Proteins placed by automatic annotation (unreviewed entries).

Member: gamma-glutamyltransferase (EC 2.3.2.2); glutathione gamma-glutamate hydrolase (EC 3.4.19.13). Genes: PA0361 (Q9I6D3)
  an N-terminal (5-L-glutamyl)-[peptide] + an alpha-amino acid = 5-L-glutamyl amino acid + an N-terminal L-alpha-aminoacyl-[peptide] [RHEA:23904]
  glutathione + H2O = L-cysteinylglycine + L-glutamate [RHEA:28807]
  an S-substituted glutathione + H2O = an S-substituted L-cysteinylglycine + L-glutamate [RHEA:59468]
